Organism: Georgenia thermotolerans. Proteins placed by automatic annotation (unreviewed entries).

Other members. Genes: lspA (GB883_17065, A0A7J5UKS6)

Pathway: lipoprotein biosynthesis (signal peptide cleavage) (protein modification) in Georgenia thermotolerans.
